# Virion - Herpesvirus - Ovis canadensis (bighorn sheep)
KEGG pathway ocan03266
Organism: Ovis canadensis (bighorn sheep) (Eukaryotes > Animals > Mammals > Artiodactyla)
The steps and any description are KEGG's general ones. This genome's genes are matched to them by orthology.
Only part of this genome's gene assignments is listed here.
Class: Genetic Information Processing > Information processing in viruses

[Genes]
IDE (138427722): insulysin [K01408; EC 3.4.24.56]
ITGA5 (138437269): integrin alpha 5 [K06484]
ITGB3 (138414369): integrin beta 3 [K06493]
NECTIN2 (138418983): poliovirus receptor-related protein 2 [K06531]
IGF2R (138445054): insulin-like growth factor 2 receptor [K06564]
